A KEGG organism pathway
Organism: Natrarchaeobaculum sulfurireducens AArc-Mg (Prokaryotes > Archaea > Methanobacteriota > Natrarchaeobaculum)
Projected from a reference pathway through KEGG orthologs, so not all of it need apply to this organism.

Reactions
  L-Tyrosine => L-Tyrosyl-tRNA(Tyr). ATP + L-Tyrosine + tRNA(Tyr) <=> AMP + Diphosphate + L-Tyrosyl-tRNA(Tyr) (R02918, EC 6.1.1.1). Catalysed by tyrosyl-tRNA synthetase: AArcMg_0543.
  L-Alanine => L-Alanyl-tRNA. ATP + L-Alanine + tRNA(Ala) <=> AMP + Diphosphate + L-Alanyl-tRNA (R03038, EC 6.1.1.7). Catalysed by alanyl-tRNA synthetase: AArcMg_3572, AArcMg_0499, AArcMg_3060.
  L-Arginine => L-Arginyl-tRNA(Arg). ATP + L-Arginine + tRNA(Arg) <=> AMP + Diphosphate + L-Arginyl-tRNA(Arg) (R03646, EC 6.1.1.19). Catalysed by arginyl-tRNA synthetase: AArcMg_0406.
  L-Aspartate => L-Aspartyl-tRNA(Asn). ATP + L-Aspartate + tRNA(Asn) <=> AMP + Diphosphate + L-Aspartyl-tRNA(Asn) (R03647, EC 6.1.1.23). Catalysed by nondiscriminating aspartyl-tRNA synthetase: AArcMg_0538.
  L-Asparaginyl-tRNA(Asn) => L-Aspartyl-tRNA(Asn). L-Asparaginyl-tRNA(Asn) + L-Glutamate + Orthophosphate + ADP <=> L-Aspartyl-tRNA(Asn) + L-Glutamine + ATP + H2O (R04212, EC 6.3.5.6). Catalysed by aspartyl-tRNA(Asn)/glutamyl-tRNA(Gln) amidotransferase subunit A: AArcMg_1865; aspartyl-tRNA(Asn)/glutamyl-tRNA(Gln) amidotransferase subunit B: AArcMg_0845; aspartyl-tRNA(Asn)/glutamyl-tRNA(Gln) amidotransferase subunit C: AArcMg_1864.
  L-Cysteine => L-Cysteinyl-tRNA(Cys). ATP + L-Cysteine + tRNA(Cys) <=> AMP + Diphosphate + L-Cysteinyl-tRNA(Cys) (R03650, EC 6.1.1.16). Catalysed by cysteinyl-tRNA synthetase: AArcMg_1909.
  Glutaminyl-tRNA => L-Glutamyl-tRNA(Gln). Glutaminyl-tRNA + L-Glutamate + Orthophosphate + ADP <=> L-Glutamyl-tRNA(Gln) + L-Glutamine + ATP + H2O (R03905, EC 6.3.5.7). Catalysed by aspartyl-tRNA(Asn)/glutamyl-tRNA(Gln) amidotransferase subunit A: AArcMg_1865; aspartyl-tRNA(Asn)/glutamyl-tRNA(Gln) amidotransferase subunit B: AArcMg_0845; aspartyl-tRNA(Asn)/glutamyl-tRNA(Gln) amidotransferase subunit C: AArcMg_1864; glutamyl-tRNA(Gln) amidotransferase subunit E: AArcMg_1918; glutamyl-tRNA(Gln) amidotransferase subunit D: AArcMg_3188.
  Glycine => Glycyl-tRNA(Gly). ATP + Glycine + tRNA(Gly) <=> AMP + Diphosphate + Glycyl-tRNA(Gly) (R03654, EC 6.1.1.14). Catalysed by glycyl-tRNA synthetase: AArcMg_0058.
  L-Histidine => L-Histidyl-tRNA(His). ATP + L-Histidine + tRNA(His) <=> AMP + Diphosphate + L-Histidyl-tRNA(His) (R03655, EC 6.1.1.21). Catalysed by histidyl-tRNA synthetase: AArcMg_0385.
  L-Isoleucine => L-Isoleucyl-tRNA(Ile). ATP + L-Isoleucine + tRNA(Ile) <=> AMP + Diphosphate + L-Isoleucyl-tRNA(Ile) (R03656, EC 6.1.1.5). Catalysed by isoleucyl-tRNA synthetase: AArcMg_0361.
  L-Leucine => L-Leucyl-tRNA. ATP + L-Leucine + tRNA(Leu) <=> AMP + Diphosphate + L-Leucyl-tRNA (R03657, EC 6.1.1.4). Catalysed by leucyl-tRNA synthetase: AArcMg_3478, AArcMg_1047.
  L-Lysine => L-Lysyl-tRNA. ATP + L-Lysine + tRNA(Lys) <=> AMP + Diphosphate + L-Lysyl-tRNA (R03658, EC 6.1.1.6). Catalysed by lysyl-tRNA synthetase, class I: AArcMg_0394.
  L-Methionine => L-Methionyl-tRNA. ATP + L-Methionine + tRNA(Met) <=> AMP + Diphosphate + L-Methionyl-tRNA (R03659, EC 6.1.1.10). Catalysed by methionyl-tRNA synthetase: AArcMg_0872.
  L-Methionyl-tRNA + 10-Formyltetrahydrofolate <=> Tetrahydrofolate + N-Formylmethionyl-tRNA (R03940, EC 2.1.2.9). Catalysed by methionyl-tRNA formyltransferase: AArcMg_0816.
  L-Phenylalanine => L-Phenylalanyl-tRNA(Phe). ATP + L-Phenylalanine + tRNA(Phe) <=> AMP + Diphosphate + L-Phenylalanyl-tRNA(Phe) (R03660, EC 6.1.1.20). Catalysed by phenylalanyl-tRNA synthetase alpha chain: AArcMg_3467; phenylalanyl-tRNA synthetase beta chain: AArcMg_3468.
  L-Proline => L-Prolyl-tRNA(Pro). ATP + L-Proline + tRNA(Pro) <=> AMP + Diphosphate + L-Prolyl-tRNA(Pro) (R03661, EC 6.1.1.15). Catalysed by prolyl-tRNA synthetase: AArcMg_1524.
  L-Serine => L-Seryl-tRNA(Ser). ATP + L-Serine + tRNA(Ser) <=> AMP + Diphosphate + L-Seryl-tRNA(Ser) (R03662, EC 6.1.1.11). Catalysed by seryl-tRNA synthetase: AArcMg_3251.
  L-Threonine => L-Threonyl-tRNA(Thr). ATP + L-Threonine + tRNA(Thr) <=> AMP + Diphosphate + L-Threonyl-tRNA(Thr) (R03663, EC 6.1.1.3). Catalysed by threonyl-tRNA synthetase: AArcMg_2874.
  L-Tryptophan => L-Tryptophanyl-tRNA(Trp). ATP + L-Tryptophan + tRNA(Trp) <=> AMP + Diphosphate + L-Tryptophanyl-tRNA(Trp) (R03664, EC 6.1.1.2). Catalysed by tryptophanyl-tRNA synthetase: AArcMg_3465.
  L-Valine => L-Valyl-tRNA(Val). ATP + L-Valine + tRNA(Val) <=> AMP + Diphosphate + L-Valyl-tRNA(Val) (R03665, EC 6.1.1.9). Catalysed by valyl-tRNA synthetase: AArcMg_3009.
  L-Aspartate => L-Aspartyl-tRNA(Asp). tRNA(Asp) + L-Aspartate + ATP <=> L-Aspartyl-tRNA(Asp) + Diphosphate + AMP (R05577, EC 6.1.1.23). Catalysed by nondiscriminating aspartyl-tRNA synthetase: AArcMg_0538.
  L-Glutamate => L-Glutamyl-tRNA(Glu). tRNA(Glu) + L-Glutamate + ATP <=> L-Glutamyl-tRNA(Glu) + Diphosphate + AMP (R05578, EC 6.1.1.17). Catalysed by glutamyl-tRNA synthetase: AArcMg_2531.
  L-Serine => L-Seryl-tRNA(Sec). ATP + L-Serine + tRNA(Sec) <=> AMP + Diphosphate + L-Seryl-tRNA(Sec) (R08218, EC 6.1.1.11). Catalysed by seryl-tRNA synthetase: AArcMg_3251.

Other genes on the map
  AArcMg_1465: tRNA-Ala [K14218]
  AArcMg_0161: tRNA-Ala [K14218]
  AArcMg_1946: tRNA-Ala [K14218]
  AArcMg_1747: tRNA-Ala [K14218]
  AArcMg_3438: tRNA-Ala [K14218]
  AArcMg_3527: tRNA-Arg [K14219]
  AArcMg_1435: tRNA-Arg [K14219]
  AArcMg_1350: tRNA-Arg [K14219]
  AArcMg_3325: tRNA-Arg [K14219]
  AArcMg_3319: tRNA-Asn [K14220]
  AArcMg_3377: tRNA-Asp [K14221]
  AArcMg_3376: tRNA-Asp [K14221]
  AArcMg_0164: tRNA-Cys [K14222]
  AArcMg_0033: tRNA-Gln [K14223]
  AArcMg_1046: tRNA-Gln [K14223]
  AArcMg_2492: tRNA-Glu [K14224]
  AArcMg_2564: tRNA-Glu [K14224]
  AArcMg_0098: tRNA-Gly [K14225]
  AArcMg_0946: tRNA-Gly [K14225]
  AArcMg_2409: tRNA-Gly [K14225]
  AArcMg_1731: tRNA-Gly [K14225]
  AArcMg_0136: tRNA-His [K14226]
  AArcMg_3128: tRNA-Ile [K14227]
  AArcMg_2178: tRNA-Leu [K14228]
  AArcMg_2067: tRNA-Leu [K14228]
  AArcMg_2324: tRNA-Leu [K14228]
  AArcMg_3058: tRNA-Leu [K14228]
  AArcMg_3158: tRNA-Leu [K14228]
  AArcMg_1804: tRNA-Lys [K14229]
  AArcMg_0165: tRNA-Lys [K14229]
  AArcMg_1980: tRNA-Met [K14230]
  AArcMg_3420: tRNA-Ile [K14230]
  AArcMg_1012: tRNA-iMet [K14230]
  AArcMg_0144: tRNA-Phe [K14231]
  AArcMg_3263: tRNA-Pro [K14232]
  AArcMg_2373: tRNA-Pro [K14232]
  AArcMg_0667: tRNA-Pro [K14232]
  AArcMg_2072: tRNA-Ser [K14233]
  AArcMg_2019: tRNA-Ser [K14233]
  AArcMg_1643: tRNA-Ser [K14233]
  AArcMg_2943: tRNA-Ser [K14233]
  AArcMg_0788: tRNA-Thr [K14234]
  AArcMg_0952: tRNA-Thr [K14234]
  AArcMg_2322: tRNA-Trp [K14235]
  AArcMg_2844: tRNA-Tyr [K14236]
  AArcMg_0146: tRNA-Val [K14237]
  AArcMg_1991: tRNA-Val [K14237]
  AArcMg_2292: tRNA-Val [K14237]

This pathway is Aminoacyl-tRNA biosynthesis - Natrarchaeobaculum sulfurireducens AArc-Mg.
KEGG pathway nag00970
Class: Genetic Information Processing > Translation
